L-histidine biosynthesis in Streptomyces corchorusii

Class: Amino-acid biosynthesis. Proteins placed by automatic annotation (unreviewed entries).

Sub-pathway: L-histidine from 5-phospho-alpha-D-ribose 1-diphosphate
Step 1 of 9: ATP phosphoribosyltransferase (EC 2.4.2.17). Genes: hisG (AQJ11_31090, A0A101PXU3)
  1-(5-phospho-beta-D-ribosyl)-ATP + diphosphate = 5-phospho-alpha-D-ribose 1-diphosphate + ATP [RHEA:18473]
Step 2 of 9: phosphoribosyl-ATP diphosphatase (EC 3.6.1.31). Genes: hisE (AQJ11_31085, A0A101PXW5)
  1-(5-phospho-beta-D-ribosyl)-ATP + H2O = 1-(5-phospho-beta-D-ribosyl)-5'-AMP + diphosphate + H(+) [RHEA:22828]
Step 3 of 9: phosphoribosyl-AMP cyclohydrolase (EC 3.5.4.19); phosphoribosyl-ATP diphosphatase (EC 3.6.1.31). Genes: hisI (AQJ11_19760, A0A117QFK8)
  1-(5-phospho-beta-D-ribosyl)-5'-AMP + H2O = 1-(5-phospho-beta-D-ribosyl)-5-[(5-phospho-beta-D-ribosylamino)methylideneamino]imidazole-4-carboxamide [RHEA:20049]
  1-(5-phospho-beta-D-ribosyl)-ATP + H2O = 1-(5-phospho-beta-D-ribosyl)-5'-AMP + diphosphate + H(+) [RHEA:22828]
Step 4 of 9: 1-(5-phosphoribosyl)-5-[(5-phosphoribosylamino)methylideneamino]imidazole-4-carboxamide isomerase (EC 5.3.1.16); phosphoribosylanthranilate isomerase (EC 5.3.1.24). Genes: priA (AQJ11_19725, A0A101Q9F7)
  1-(5-phospho-beta-D-ribosyl)-5-[(5-phospho-beta-D-ribosylamino)methylideneamino]imidazole-4-carboxamide = 5-[(5-phospho-1-deoxy-D-ribulos-1-ylimino)methylamino]-1-(5-phospho-beta-D-ribosyl)imidazole-4-carboxamide [RHEA:15469]
  N-(5-phospho-beta-D-ribosyl)anthranilate = 1-(2-carboxyphenylamino)-1-deoxy-D-ribulose 5-phosphate [RHEA:21540]
Step 5 of 9: imidazole glycerol-phosphate synthase (EC 4.3.2.10). Genes: hisF (AQJ11_19735, A0A101Q933)
  5-[(5-phospho-1-deoxy-D-ribulos-1-ylimino)methylamino]-1-(5-phospho-beta-D-ribosyl)imidazole-4-carboxamide + L-glutamine = D-erythro-1-(imidazol-4-yl)glycerol 3-phosphate + 5-amino-1-(5-phospho-beta-D-ribosyl)imidazole-4-carboxamide + L-glutamate + H(+) [RHEA:24793]
Step 5 of 9: imidazole glycerol-phosphate synthase (EC 4.3.2.10); glutaminase (EC 3.5.1.2). Genes: hisH (AQJ11_19720, A0A101Q978)
  5-[(5-phospho-1-deoxy-D-ribulos-1-ylimino)methylamino]-1-(5-phospho-beta-D-ribosyl)imidazole-4-carboxamide + L-glutamine = D-erythro-1-(imidazol-4-yl)glycerol 3-phosphate + 5-amino-1-(5-phospho-beta-D-ribosyl)imidazole-4-carboxamide + L-glutamate + H(+) [RHEA:24793]
  L-glutamine + H2O = L-glutamate + NH4(+) [RHEA:15889]
Step 6 of 9: imidazoleglycerol-phosphate dehydratase (EC 4.2.1.19). Genes: hisB (AQJ11_19710, A0A101Q937)
  D-erythro-1-(imidazol-4-yl)glycerol 3-phosphate = 3-(imidazol-4-yl)-2-oxopropyl phosphate + H2O [RHEA:11040]
Step 7 of 9: histidinol-phosphate transaminase (EC 2.6.1.9). Genes: hisC (AQJ11_19705, A0A101Q9D3)
  L-histidinol phosphate + 2-oxoglutarate = 3-(imidazol-4-yl)-2-oxopropyl phosphate + L-glutamate [RHEA:23744]
Step 8 of 9: histidinol-phosphatase (EC 3.1.3.15). Genes: AQJ11_41935 (A0A101PQU7)
  L-histidinol phosphate + H2O = L-histidinol + phosphate [RHEA:14465]
Step 9 of 9: histidinol dehydrogenase (EC 1.1.1.23). Genes: hisD (AQJ11_19700, A0A101Q9E1)
  L-histidinol + 2 NAD(+) + H2O = L-histidine + 2 NADH + 3 H(+) [RHEA:20641]
